Organism: Nitrosopumilus adriaticus. Proteins placed by automatic annotation (unreviewed entries).

Sub-pathway: L-lysine from L-alpha-aminoadipate (Thermus route)
Step 2 of 5: [amino-group carrier protein]-L-2-aminoadipate 6-kinase (EC 2.7.2.17); [amino-group carrier protein]-L-glutamate 6-kinase (EC 2.7.2.19). Genes: argB (NADRNF5_0666, A0A0D5C1V1)
  [amino-group carrier protein]-C-terminal-N-(1,4-dicarboxybutan-1-yl)-L-glutamine + ATP = [amino-group carrier protein]-C-terminal-N-(1-carboxy-5-phosphooxy-5-oxopentan-1-yl)-L-glutamine + ADP [RHEA:41944]
  [amino-group carrier protein]-C-terminal-gamma-(L-glutamyl)-L-glutamate + ATP = [amino-group carrier protein]-C-terminal-gamma-(5-phospho-L-glutamyl)-L-glutamate + ADP [RHEA:52632]
Step 3 of 5: [amino-group carrier protein]-6-phospho-L-2-aminoadipate reductase (EC 1.2.1.103); [amino-group carrier protein]-5-phospho-L-glutamate reductase (EC 1.2.1.106). Genes: argC (NADRNF5_0667, A0A0D5C1E1)
  [amino-group carrier protein]-C-terminal-N-(1-carboxy-5-oxopentan-1-yl)-L-glutamine + phosphate + NADP(+) = [amino-group carrier protein]-C-terminal-N-(1-carboxy-5-phosphooxy-5-oxopentan-1-yl)-L-glutamine + NADPH + H(+) [RHEA:41948]
  [amino-group carrier protein]-C-terminal-gamma-(L-glutamyl-5-semialdehyde)-L-glutamate + phosphate + NADP(+) = [amino-group carrier protein]-C-terminal-gamma-(5-phospho-L-glutamyl)-L-glutamate + NADPH + H(+) [RHEA:52668]
Step 4 of 5: [amino group carrier protein]-gamma-(L-lysyl)-L-glutamate aminotransferase (EC 2.6.1.118); [amino-group carrier protein]-gamma-(L-ornithyl)-L-glutamate aminotransferase (EC 2.6.1.124). Genes: argD (NADRNF5_0665, A0A0D5C0X4)
  [amino-group carrier protein]-C-terminal-gamma-(L-lysyl)-L-glutamate + 2-oxoglutarate = [amino-group carrier protein]-C-terminal-N-(1-carboxy-5-oxopentan-1-yl)-L-glutamine + L-glutamate [RHEA:41952]
  [amino-group carrier protein]-C-terminal-gamma-(L-ornithyl)-L-glutamate + 2-oxoglutarate = [amino-group carrier protein]-C-terminal-gamma-(L-glutamyl-5-semialdehyde)-L-glutamate + L-glutamate [RHEA:52672]
Step 5 of 5: [amino group carrier protein]-lysine hydrolase (EC 3.5.1.130); [amino group carrier protein]-ornithine hydrolase (EC 3.5.1.132). Genes: lysK (NADRNF5_0660, A0A0D5C0W9)
  [amino-group carrier protein]-C-terminal-gamma-(L-lysyl)-L-glutamate + H2O = [amino-group carrier protein]-C-terminal-L-glutamate + L-lysine [RHEA:48684]
  [amino-group carrier protein]-C-terminal-gamma-(L-ornithyl)-L-glutamate + H2O = [amino-group carrier protein]-C-terminal-L-glutamate + L-ornithine [RHEA:52676]

Pathway: L-lysine biosynthesis via AAA pathway (amino-acid biosynthesis) in Nitrosopumilus adriaticus.
